Organism: Cohnella cholangitidis. Proteins placed by automatic annotation (unreviewed entries).

Sub-pathway: CoA from (R)-pantothenate
Step 1 of 5: pantothenate kinase (EC 2.7.1.33). Genes: coaX (FPL14_14485, A0A7G5BZ85)
  (R)-pantothenate + ATP = (R)-4'-phosphopantothenate + ADP + H(+) [RHEA:16373]
Step 3 of 5: phosphopantothenoylcysteine decarboxylase (EC 4.1.1.36); phosphopantothenate--cysteine ligase (CTP) (EC 6.3.2.5). Genes: coaBC (FPL14_02890, A0A7G5BTH7)
  N-[(R)-4-phosphopantothenoyl]-L-cysteine + H(+) = (R)-4'-phosphopantetheine + CO2 [RHEA:16793]
  (R)-4'-phosphopantothenate + L-cysteine + CTP = N-[(R)-4-phosphopantothenoyl]-L-cysteine + CMP + diphosphate + H(+) [RHEA:19397]
Step 4 of 5: pantetheine-phosphate adenylyltransferase (EC 2.7.7.3). Genes: coaD (FPL14_02645, A0A7G5BTD6)
  (R)-4'-phosphopantetheine + ATP + H(+) = 3'-dephospho-CoA + diphosphate [RHEA:19801]
Step 5 of 5: dephospho-CoA kinase (EC 2.7.1.24). Genes: coaE (FPL14_05465, A0A7G5BUT1)
  3'-dephospho-CoA + ATP = ADP + CoA + H(+) [RHEA:18245]

Pathway: coenzyme A biosynthesis (cofactor biosynthesis) in Cohnella cholangitidis.
